# Protein processing in endoplasmic reticulum - Temnothorax americanus
KEGG pathway tame04141
Organism: Temnothorax americanus (Eukaryotes > Animals > Insects > Hymenoptera)
Projected from a reference pathway through KEGG orthologs, so not all of it need apply to this organism.
Only part of this genome's gene assignments is listed here.
Class: Genetic Information Processing > Folding, sorting and degradation

Interactions and regulation (reference wiring, genes placed by orthology):
Sec13/Sec31 binds Sec23/Sec24ab/Sec24cd and Sar1.
143899608 [PREB] activates Sar1.
Ero1l activates Pdi group (Pdi, Cabp1, Wbl, Prtp).
143905313 [BCAP31] binds the complex of L(1)g0320/Ssrbeta/Tapdelta + Sec61alpha/Sec61beta/143897286 [SEC61G].
Svip inhibits Gint3/143902586 [UBXN1_4]/143900263 [NSFL1C] and Npl4.
Svip binds 143901054 [VCP].
Gint3/143902586 [UBXN1_4]/143900263 [NSFL1C] binds 143901054 [VCP].
Npl4 binds 143901054 [VCP] and Ufd1-like.
143902402 [EIF2AK3] activates Eif2alpha by phosphorylation.
Eif2alpha activates Crc.
Wfs1 inhibits Atf6.
Ire1 activates Xbp1.
Ask1 activates 143903809 [MAP2K7].
143903809 [MAP2K7] activates Bsk.

Genes:
143899219: dolichyl-diphosphooligosaccharide---protein glycosyltransferase subunit 4 [K00730]
Gcs1 (143898049): mannosyl-oligosaccharide glucosidase [K01228; EC 3.2.1.106]
143895460: mannosyl-oligosaccharide alpha-1,2-mannosidase [K01230; EC 3.2.1.113]
Skpa (143901396): S-phase kinase-associated protein 1 [K03094]
Eif2alpha (143893430): translation initiation factor 2 subunit 1 [K03237]
Hsc70-4 (143900605): heat shock 70kDa protein 1/6/8 [K03283]
143902667: heat shock 70kDa protein 1/6/8 [K03283]
Cul1 (143900912): cullin 1 [K03347]
Roc1a (143901272): E3 ubiquitin-protein ligase RBX1 [K03868; EC 2.3.2.32]
Crc (143902986): cyclic AMP-dependent transcription factor ATF-4 [K04374]
Ask1 (143902598): mitogen-activated protein kinase kinase kinase 5 [K04426; EC 2.7.11.25]
143903809: mitogen-activated protein kinase kinase 7 [K04431; EC 2.7.12.2]
Bsk (143903779): mitogen-activated protein kinase 8/9/10 (c-Jun N-terminal kinase) [K04440; EC 2.7.11.24]
Ubqn (143901853): ubiquilin [K04523]
Park (143894564): parkin [K04556; EC 2.3.2.31]
Tapdelta (143898829): translocon-associated protein subunit delta [K04571]
Gcs2alpha (143904823): mannosyl-oligosaccharide alpha-1,3-glucosidase [K05546; EC 3.2.1.207]
Eff (143904247): ubiquitin-conjugating enzyme E2 D [K06689; EC 2.3.2.23]
Stt3a (143897947): dolichyl-diphosphooligosaccharide---protein glycosyltransferase [K07151; EC 2.4.99.18]
Stt3b (143899451): dolichyl-diphosphooligosaccharide---protein glycosyltransferase [K07151; EC 2.4.99.18]
143897286: protein transport protein SEC61 subunit gamma and related proteins [K07342]
S2p (143895699): S2P endopeptidase [K07765; EC 3.4.24.85]
Sar1 (143894953): GTP-binding protein SAR1 [K07953; EC 3.6.5.-]
Erp60 (143894533): protein disulfide-isomerase A3 [K08056; EC 5.3.4.1]
Calr (143908626): calreticulin [K08057]
S1p (143903098): membrane-bound transcription factor site-1 protease [K08653; EC 3.4.21.112]
Ire1 (143906943): serine/threonine-protein kinase/endoribonuclease IRE1 [K08852; EC 2.7.11.1, 3.1.26.-]
143902402: eukaryotic translation initiation factor 2-alpha kinase 3 [K08860; EC 2.7.11.1]
Xbp1 (143897900): X box-binding protein 1 [K09027]
Atf6 (143895437): cyclic AMP-dependent transcription factor ATF-6 alpha [K09054]
Sec61beta (143907881): protein transport protein SEC61 subunit beta [K09481]
Gp93 (143905507): heat shock protein 90kDa beta [K09487]
Hsc70-3 (143900431): endoplasmic reticulum chaperone BiP [K09490; EC 5.6.1.10]
Droj2 (143905142): DnaJ homolog subfamily A member 1 [K09502]
143901320: DnaJ homolog subfamily B member 1 [K09507]
Shv (143900261): DnaJ homolog subfamily B member 11 [K09517]
143896007: DnaJ homolog subfamily C member 1 [K09521]
P58ipk (143895219): DnaJ homolog subfamily C member 3 [K09523]
143900043: DnaJ homolog subfamily C member 5 [K09525]
143899144: DnaJ homolog subfamily C member 10 [K09530; EC 1.8.4.-]
Sec63 (143906854): translocation protein SEC63 [K09540]
143906576: BCL2-associated athanogene 2 [K09556]
Stub1 (143897965): STIP1 homology and U-box containing protein 1 [K09561; EC 2.3.2.27]
143903591: hsp70-interacting protein [K09562]
Pdi (143899440): protein disulfide-isomerase A1 [K09580; EC 5.3.4.1]
Cabp1 (143907971): protein disulfide-isomerase A6 [K09584; EC 5.3.4.1]
Wbl (143906163): endoplasmic reticulum protein 29 [K09586]
Ergic53 (143901182): lectin, mannose-binding 1 [K10080]
143899976: lectin, mannose-binding 2 [K10082]
Edem1 (143893915): ER degradation enhancer, mannosidase alpha-like 2 [K10085]
Edem2 (143900007): ER degradation enhancer, mannosidase alpha-like 3 [K10086]
Ube2g1 (143907177): ubiquitin-conjugating enzyme E2 G1 [K10575; EC 2.3.2.23]
143901166: ubiquitin-conjugating enzyme E2 J1 [K10578; EC 2.3.2.23]
Ube4b (143904715): ubiquitin conjugation factor E4 B [K10597; EC 2.3.2.27]
Sip3 (143898805): E3 ubiquitin-protein ligase synoviolin [K10601; EC 2.3.2.27]
143907812: E3 ubiquitin-protein ligase AMFR [K10636; EC 2.3.2.36]
March6 (143898047): E3 ubiquitin-protein ligase MARCH6 [K10661; EC 2.3.2.27]
143893345: E3 ubiquitin-protein ligase RNF5/185 [K10666; EC 2.3.2.27]
Rad23 (143894463): UV excision repair protein RAD23 [K10839]
Ero1l (143906041): ERO1-like protein alpha [K10950; EC 1.8.4.-]
Sec61alpha (143906965): protein transport protein SEC61 subunit alpha [K10956]
Der-1 (143907827): Derlin-1 [K11519]
Uggt (143903047): UDP-glucose:glycoprotein glucosyltransferase [K11718; EC 2.4.1.-]
143896685: ataxin-3 [K11863; EC 3.4.22.-]
Trp1 (143898390): translocation protein SEC62 [K12275]
143898649: dolichyl-diphosphooligosaccharide---protein glycosyltransferase subunit 1 (ribophorin I) [K12666]
Ostdelta (143898792): dolichyl-diphosphooligosaccharide---protein glycosyltransferase subunit 2 (ribophorin II) [K12667]
Dad1 (143907821): dolichyl-diphosphooligosaccharide---protein glycosyltransferase subunit DAD1/OST2 [K12668]
Ost48 (143908624): dolichyl-diphosphooligosaccharide---protein glycosyltransferase subunit DDOST/WBP1 [K12670]
L(1)g0320 (143907825): translocon-associated protein subunit alpha [K13249]
Ssrbeta (143895122): translocon-associated protein subunit beta [K13250]
143901054: transitional endoplasmic reticulum ATPase [K13525]
Yod1 (143895095): ubiquitin thioesterase OTU1 [K13719; EC 3.1.2.-]
Prtp (143908233): thioredoxin domain-containing protein 5 [K13984; EC 5.3.4.1]
Der-2 (143901191): Derlin-2/3 [K13989]
Sil1 (143903714): nucleotide exchange factor SIL1 [K14001]
143899608: prolactin regulatory element-binding protein [K14003]
Sec13 (143902203): protein transport protein SEC13 [K14004]
Sec31 (143899368): protein transport protein SEC31 [K14005]
Sec23 (143894292): protein transport protein SEC23 [K14006]
Sec24ab (143901772): protein transport protein SEC24 [K14007]
Sec24cd (143907432): protein transport protein SEC24 [K14007]
143896100: endoplasmic reticulum lectin 1 [K14008]
143905313: B-cell receptor-associated protein 31 [K14009]
Tram (143900919): translocating chain-associated membrane protein 1 [K14010]
Gint3 (143895602): UBX domain-containing protein 6 [K14011]
143900263: UBX domain-containing protein 1 [K14012]
Svip (143896833): small VCP/p97-interacting protein [K14014]
Npl4 (143903274): nuclear protein localization protein 4 [K14015]
Ufd1-like (143901711): ubiquitin fusion degradation protein 1 [K14016]
Plap (143897524): phospholipase A-2-activating protein [K14018]
Wfs1 (143899953): wolfamin [K14020]
143899697: selenoprotein S [K14025]
Hrd3 (143900132): SEL1 protein [K14026]
Ostgamma (143902813): dolichyl-diphosphooligosaccharide---protein glycosyltransferase subunit MAGT1/TUSC3 [K19478]
Alpha-man-ib (143898990): endoplasmic reticulum Man9GlcNAc2 1,2-alpha-mannosidase [K23741; EC 3.2.1.209]
143902586: UBX domain-containing protein 4 isoform X1 [K24348]
143894499: oligosaccharyltransferase complex subunit OSTC [K26501]
Kud (143907612): transmembrane protein 258 [K26502]
143895026: dolichyl-diphosphooligosaccharide--protein glycosyltransferase subunit KCP2 [K28202]
